Organism: Mycobacterium gastri. Proteins placed by automatic annotation (unreviewed entries).

Member: tRNA (guanine(46)-N(7))-methyltransferase (EC 2.1.1.33). Genes: trmB (AWC07_15050, A0A1X1V4W3)
  guanosine(46) in tRNA + S-adenosyl-L-methionine = N(7)-methylguanosine(46) in tRNA + S-adenosyl-L-homocysteine [RHEA:42708]

Pathway: N(7)-methylguanine-tRNA biosynthesis (trna modification) in Mycobacterium gastri.
